Selenocysteinyl-tRNA(Sec) biosynthesis in Paenibacillus whitsoniae

Class: Aminoacyl-tRNA biosynthesis. Proteins placed by automatic annotation (unreviewed entries).

Sub-pathway: L-seryl-tRNA(Sec) from L-serine and tRNA(Sec)
Step 1 of 1: serine--tRNA ligase (EC 6.1.1.11). Genes: serS (EJQ19_14695, A0A430JDA4)
  tRNA(Ser) + L-serine + ATP = L-seryl-tRNA(Ser) + AMP + diphosphate + H(+) [RHEA:12292]
  tRNA(Sec) + L-serine + ATP = L-seryl-tRNA(Sec) + AMP + diphosphate + H(+) [RHEA:42580]
